L-proline degradation into L-glutamate in Halodesulfovibrio spirochaetisodalis

Class: Amino-acid degradation. Proteins placed by automatic annotation (unreviewed entries).

Sub-pathway: L-glutamate from L-proline
Step 2 of 2: L-glutamate gamma-semialdehyde dehydrogenase (EC 1.2.1.88). Genes: SP90_15895 (A0A1B7X8Z6)
  L-glutamate 5-semialdehyde + NAD(+) + H2O = L-glutamate + NADH + 2 H(+) [RHEA:30235]
